Pathway: Cationic antimicrobial peptide (CAMP) resistance - Thermotoga maritima MSB8
KEGG pathway tma01503
Organism: Thermotoga maritima MSB8 (Prokaryotes > Bacteria > Thermotogota > Thermotoga)
Derived from the reference map by orthology, which does not show that the pathway is active here.
Class: Human Diseases > Drug resistance: antimicrobial

## Genes
TM1686: conserved hypothetical protein [K19236]
TM0571: heat shock serine protease, periplasmic [K04771; EC 3.4.21.107]
